Pentose and glucuronate interconversion in Trueperella bernardiae

Class: Carbohydrate metabolism. Proteins placed by automatic annotation (unreviewed entries).

Member: glucuronate isomerase (EC 5.3.1.12). Genes: uxaC (AQZ59_01675, A0A0W1KIW6)
  D-glucuronate = D-fructuronate [RHEA:13049]
Member: mannonate dehydratase (EC 4.2.1.8). Genes: uxuA (AQZ59_00444, A0A0W1KLG0)
  D-mannonate = 2-dehydro-3-deoxy-D-gluconate + H2O [RHEA:20097]
